Coenzyme metabolism > NAD/NADP biosynthesis > nicotinamide/nicotinate mononucleotide adenylyltransferase
Vanilla planifolia, MapMan bin assignment (PLAZA 5.0)

Identifier: 7.9.3
Parent bin: Coenzyme metabolism > NAD/NADP biosynthesis

Genes assigned to this bin (1):
- HPP92_025829
